Pathway: Nitrogen metabolism - Sedimentisphaera cyanobacteriorum L21-RPul-D3
KEGG pathway pbu00910
Organism: Sedimentisphaera cyanobacteriorum L21-RPul-D3 (Prokaryotes > Bacteria > Planctomycetota > Sedimentisphaera)
Derived from the reference map by orthology, which does not show that the pathway is active here.
Class: Metabolism > Energy metabolism

Reactions
Ammonia => L-Glutamine. ATP + L-Glutamate + Ammonia <=> ADP + Orthophosphate + L-Glutamine (R00253, EC 6.3.1.2). Catalysed by glutamine synthetase: glnA (L21SP3_01029).
L-Glutamate <=> Ammonia. L-Glutamate + NADP+ + H2O <=> 2-Oxoglutarate + Ammonia + NADPH + H+ (R00248, EC 1.4.1.13, 1.4.1.4). Catalysed by glutamate dehydrogenase (NADP+): gdhA (L21SP3_01592); glutamate synthase (NADPH) large chain: gltB_2 (L21SP3_02245); glutamate synthase (NADPH) small chain: gltD (L21SP3_01324), gltB_1 (L21SP3_02244).
L-Glutamine => L-Glutamate. 2 L-Glutamate + NADP+ <=> L-Glutamine + 2-Oxoglutarate + NADPH + H+ (R00114, EC 1.4.1.13). Catalysed by glutamate synthase (NADPH) large chain: gltB_2; glutamate synthase (NADPH) small chain: gltD, gltB_1.
Hydroxylamine => Ammonia. Ammonia + NAD+ + H2O <=> Hydroxylamine + NADH + H+ (R00143, EC 1.7.99.1). Catalysed by hydroxylamine reductase: hcp (L21SP3_01996).
